Rhodobacter sphaeroides 2.4.1: enzymatic reactions outside pathways, EC 1.6

Source: GCF_000012905Cyc

Reactions:
- NAD+ + NADPH <=> NADH + NADP+ (EC 1.6.1.2, 1.6.1.1, 1.6.1.3; PYRNUTRANSHYDROGEN-RXN)
   enzyme: Pyridine nucleotide transhydrogenase, encoded by pntA (RSP_0240) + PntB (RSP_0239)
- an electron-transfer quinone + H+ [in] + NAD(P)H [in] => an electron-transfer quinol + NAD(P)+ [in] (EC 1.6.5.2; NQOR-RXN)
   enzyme: putative NAD(P)H oxidoreductase, encoded by RSP_3025
- NADH + H+ + an oxidized electron carrier <=> NAD+ + a reduced two electron carrier (EC 1.6.99.3; NADH-DEHYDROGENASE-RXN)
   enzyme: NADH-ubiquinone oxidoreductase, encoded by RSP_0195, RSP_1151
   enzyme: NADH dehydrogenase, FAD-containing subunit, encoded by RSP_3707
- NADPH + 2 quinone + H+ => NADP+ + 2 semiquinone (EC 1.6.5.5; QOR-RXN)
   enzyme: NAD(P)H -dependent quinone oxidoreductase, encoded by RSP_3381
   enzyme: Zinc-binding dehydrogenase, encoded by RSP_1891
- NAD(P)H + phylloquinone + H+ => NAD(P)+ + phylloquinol (EC 1.6.5.2; RXN-19671)
   enzyme: putative NAD(P)H oxidoreductase, encoded by RSP_3025
- a plastoquinone + NAD(P)H + H+ <=> a plastoquinol + NAD(P)+ (EC 1.6.5.2; RXN-12303)
   enzyme: putative NAD(P)H oxidoreductase, encoded by RSP_3025
